Galactosylcyclitol biosynthesis

Organism: Pistacia vera
Source: Plant Reactome R-PVE-1119341; GO: carbohydrate derivative biosynthetic process (GO:1901137)

Inferred computationally, by protein orthology, from the curated rice pathway; names of forms and residue numbers follow that pathway's proteins.

Part of: Secondary metabolism

Steps (the source gives no order):

Reaction 1: D-ononitol+galactinol->D-galactosylononitol+myo-inositol
Inputs: D-ononitol + galactinol
Outputs: D-galactosylononitol + myo-inositol
Takes place in: cytosol
Where:
  galactinol = alpha-D-galactosyl-(1->3)-1D-myo-inositol

Reaction 2: D-pinitol+galactinol->galactopinitol A+myo-inositol
Inputs: D-pinitol + galactinol
Outputs: galactopinitol A + myo-inositol
Takes place in: cytosol
Catalyst: galactosyltransferase family, hexosyltransferase activity (EC 2.4.1)
Where:
  galactosyltransferase family = any of LOC116138067, LOC116131527, LOC116144549

Participating genes (3): LOC116131527, LOC116138067, LOC116144549